Carbohydrate metabolism > starch metabolism > biosynthesis
Brassica rapa, MapMan bin assignment (PLAZA 5.0)

Identifier: 3.2.2
Parent bin: Carbohydrate metabolism > starch metabolism
Child terms with annotated genes: Carbohydrate metabolism > starch metabolism > biosynthesis > plastidial phosphoglucose isomerase (2); Carbohydrate metabolism > starch metabolism > biosynthesis > plastidial phosphoglucomutase (1); Carbohydrate metabolism > starch metabolism > biosynthesis > ADP-glucose pyrophosphorylase (7); Carbohydrate metabolism > starch metabolism > biosynthesis > starch synthase activities (8); Carbohydrate metabolism > starch metabolism > biosynthesis > starch branching enzyme (4); Carbohydrate metabolism > starch metabolism > biosynthesis > ISA1-ISA2 isoamylase-type starch debranching complex (3)

Carbohydrate metabolism > starch metabolism > biosynthesis > plastidial phosphoglucose isomerase (2):
- BraA01t01531Z
- BraA03t14618Z

Carbohydrate metabolism > starch metabolism > biosynthesis > plastidial phosphoglucomutase (1):
BraA10t43046Z

Carbohydrate metabolism > starch metabolism > biosynthesis > ADP-glucose pyrophosphorylase (7):
BraA02t05491Z, BraA04t17263Z, BraA06t26840Z, BraA07t28477Z, BraA09t39350Z, BraA10t42704Z, BraA10t44112Z

Carbohydrate metabolism > starch metabolism > biosynthesis > starch synthase activities (8):
- BraA08t33347Z
- BraA05t21339Z
- BraA04t16911Z
- BraA05t23179Z
- BraA06t26185Z
- BraA08t35246Z
- BraA06t26430Z
- BraA06t24027Z

Carbohydrate metabolism > starch metabolism > biosynthesis > starch branching enzyme (4):
- BraA04t18281Z
- BraA05t19897Z
- BraA05t21725Z
- BraA10t45285Z

Carbohydrate metabolism > starch metabolism > biosynthesis > ISA1-ISA2 isoamylase-type starch debranching complex (3):
BraA05t19617Z, BraA10t42459Z, BraA08t35637Z
